Clusters of the STRING functional association network
Organism: Sus scrofa

Mixed, incl. Helix loop helix domain, and Synaptogyrin: ICK, SYNGR4, MYCN, MLXIP, CCDC191, TBX22, MXD3, PPARGC1B, KBTBD3, CCDC43, ZNF114, VIT, SLC2A6, SLC12A9, LIPI, A0A286ZVX9_PIG, DENND4A, CDKN2AIPNL, MNT, RBM11, PLEKHB1, CHL1, MLXIPL, CDRT1, MAX, MXI1, LOC102161030, C5orf15, MYCL, KANK3, SP110, CLIP4, TMEM245, CAMTA1, MLX, KIAA1522, A0A5G2QH53_PIG, TEX26, MYC, ZBTB17
Mixed, incl. Myc amino-terminal region, and Helix loop helix domain: ICK, SYNGR4, MYCN, MLXIP, TBX22, MXD3, PPARGC1B, KBTBD3, VIT, SLC2A6, SLC12A9, LIPI, A0A286ZVX9_PIG, DENND4A, CDKN2AIPNL, MNT, RBM11, PLEKHB1, CHL1, MLXIPL, MAX, MXI1, LOC102161030, C5orf15, MYCL, KANK3, SP110, CAMTA1, MLX, TEX26, MYC, ZBTB17
Mixed, incl. Helix loop helix domain, and Synaptogyrin: SYNGR4, MYCN, MLXIP, TBX22, MXD3, PPARGC1B, VIT, SLC2A6, SLC12A9, LIPI, A0A286ZVX9_PIG, DENND4A, MNT, RBM11, PLEKHB1, CHL1, MLXIPL, MAX, MXI1, KANK3, CAMTA1, MLX, TEX26, MYC, ZBTB17
Mixed, incl. Myc amino-terminal region, and ChREBP activates metabolic gene expression: SYNGR4, MYCN, MLXIP, TBX22, MXD3, PPARGC1B, A0A286ZVX9_PIG, DENND4A, PLEKHB1, MLXIPL, MAX, MXI1, CAMTA1, MLX, TEX26, MYC, ZBTB17
Mixed, incl. Myc amino-terminal region, and ChREBP activates metabolic gene expression: MYCN, MLXIP, TBX22, PPARGC1B, A0A286ZVX9_PIG, MLXIPL, MAX, MXI1, MLX, MYC, ZBTB17
Mixed, incl. Myc amino-terminal region, and RNA polymerase II transcription repressor complex: A0A286ZVX9_PIG, MAX, MXI1, MYC, ZBTB17
Mixed, incl. Synaptogyrin, and Pleckstrin homology domain-containing family B member 1/2: SYNGR4, MXD3, DENND4A, PLEKHB1, CAMTA1, TEX26
Mixed, incl. Kank N-terminal motif, and Neurofascin/L1/NrCAM, C-terminal domain: VIT, SLC2A6, SLC12A9, LIPI, MNT, RBM11, CHL1, KANK3
Mixed, incl. HSR domain, and Interleukin-28A: ICK, KBTBD3, LOC102161030, MYCL, SP110
Mixed, incl. CAP Gly-rich domain, and F-box-like domain superfamily: CCDC191, CCDC43, ZNF114, CDRT1, CLIP4, TMEM245, KIAA1522
Mostly uncharacterized, incl. Regulation of mitotic cytokinesis, and Regulation of TP53 Activity through Methylation: TTC5, DRD5, AP1AR, USP26, PRRG4, ZNF648, SLC26A11, TCP11L1, SCRT1, DEDD2, ERCC6L, GPER1, FOXD2, C3orf70, PTPDC1, HS3ST6, SERTAD2, CCDC73, BAZ2A, C13H7orf73, PRR19, JMY, KLK9, FAM133A, LOC100517025, MAP9
Mostly uncharacterized, incl. Apoptotic nuclear changes, and Doublecortin: DRD5, USP26, ZNF648, SLC26A11, DEDD2, ERCC6L, GPER1, FOXD2, C3orf70, PTPDC1, HS3ST6, CCDC73, BAZ2A, PRR19, KLK9, FAM133A, LOC100517025
Mixed, incl. BAZ2A/BAZ2B, bromodomain, and Negative regulation of NAD(P)H oxidase activity: DRD5, ERCC6L, GPER1, PTPDC1, BAZ2A, KLK9
Mixed, incl. Protein FAM133, and Death effector domain-containing protein: SLC26A11, DEDD2, C3orf70, PRR19, FAM133A
Mixed, incl. JMY/WHAMM, N-terminal, and T-complex 11: TTC5, TCP11L1, SERTAD2, JMY, MAP9
Organellar small ribosomal subunit: MRPS26, MRPS17, MRPS33, MRPS18B, DAP3, MRPS9, PTCD3, MRPS7, MRPS11, MRPS21, MRPS23, MRPS28, MRPS35, MRPS24, MRPS22, MRPS34, MRPS12, AURKAIP1, MRPS31, MRPS14, MRPS25, CHCHD1, MRPS27, MRPS10, MRPS30, MRPS5, MRPS2
Organellar small ribosomal subunit: MRPS26, MRPS17, MRPS33, DAP3, MRPS9, MRPS7, MRPS11, MRPS21, MRPS23, MRPS28, MRPS35, MRPS24, MRPS34, MRPS12, AURKAIP1, MRPS31, MRPS14, MRPS25, CHCHD1, MRPS10, MRPS5, MRPS2
SNARE complex, and Sec1 family: CPLX3, VTI1B, STX11, CPLX4, STX1A, NBAS, SNAP29, VTI1A, STX10, WDR17, BNIP1, UNC13D, VAMP8, STX12, STX1B, SCFD2, STX5, RINT1, STX2, GOSR1, VAMP4, STX17, STXBP1, STX8, SEC22A, BET1L, GOSR2, STX6, VAMP7, STX3, LOC102163780, SNAP23, STX4, CPLX2, BET1, NSF, STXBP2, STXBP5, SNAP25, SNAP47, SEC22B, STX18, NAPA, USO1, NAPB, USE1, CPLX1, TSNARE1, SCFD1, VAMP3, VAMP2, STX7, YKT6, VAMP1, STX16-NPEPL1, NAPG
SNARE complex, and Sec1 family: CPLX3, VTI1B, CPLX4, STX1A, NBAS, SNAP29, VTI1A, STX10, BNIP1, VAMP8, STX12, STX1B, SCFD2, STX5, RINT1, STX2, GOSR1, VAMP4, STX17, STXBP1, STX8, SEC22A, BET1L, GOSR2, STX6, VAMP7, STX3, LOC102163780, SNAP23, STX4, CPLX2, BET1, NSF, SNAP25, SNAP47, SEC22B, STX18, NAPA, USO1, NAPB, USE1, CPLX1, TSNARE1, SCFD1, VAMP3, VAMP2, STX7, YKT6, VAMP1, STX16-NPEPL1, NAPG
SNAP receptor activity: VTI1B, STX1A, SNAP29, VTI1A, STX10, VAMP8, STX12, STX1B, STX5, STX2, GOSR1, VAMP4, STX17, STXBP1, STX8, SEC22A, BET1L, GOSR2, STX6, VAMP7, STX3, LOC102163780, SNAP23, STX4, BET1, NSF, SNAP25, SNAP47, SEC22B, NAPA, USO1, NAPB, TSNARE1, SCFD1, VAMP3, VAMP2, STX7, YKT6, VAMP1, STX16-NPEPL1, NAPG
SNAP receptor activity: VTI1B, STX1A, SNAP29, VTI1A, STX10, VAMP8, STX12, STX1B, STX2, VAMP4, STX17, STXBP1, STX8, STX6, VAMP7, STX3, SNAP23, STX4, NSF, SNAP25, SNAP47, NAPA, NAPB, VAMP3, VAMP2, STX7, YKT6, VAMP1, STX16-NPEPL1, NAPG
Helical region found in SNAREs, and SNARE complex disassembly: VTI1B, SNAP29, VTI1A, STX10, VAMP8, STX12, VAMP4, STX17, STX8, STX6, VAMP7, NSF, NAPB, STX7, YKT6, STX16-NPEPL1, NAPG
Helical region found in SNAREs, and Azurophil granule membrane: VTI1B, SNAP29, VTI1A, VAMP8, STX12, VAMP4, STX17, STX8, STX6, VAMP7, STX7, YKT6
Vesicle transport v-SNARE, N-terminal, and Positive regulation of receptor localization to synapse: VTI1B, VTI1A, STX8, STX7, YKT6
Organellar small ribosomal subunit: MRPS26, MRPS33, DAP3, MRPS9, MRPS7, MRPS11, MRPS21, MRPS35, MRPS24, MRPS34, MRPS12, MRPS31, MRPS14, MRPS25, MRPS10, MRPS5, MRPS2
Synaptic vesicle fusion to presynaptic active zone membrane, and SNARE complex assembly: STX1A, STX1B, STX2, STXBP1, STX3, SNAP23, STX4, SNAP25, NAPA, VAMP3, VAMP2, VAMP1
Synaptic vesicle fusion to presynaptic active zone membrane, and SNARE complex assembly: STX3, SNAP23, STX4, VAMP3, VAMP1
Organellar small ribosomal subunit: DAP3, MRPS9, MRPS7, MRPS11, MRPS35, MRPS12, MRPS14, MRPS25, MRPS10, MRPS5, MRPS2
Organellar small ribosomal subunit: MRPS11, MRPS35, MRPS12, MRPS10, MRPS5
Vesicle fusion with Golgi apparatus, and GOSR2/Membrin/Bos1: STX5, GOSR2, BET1, SEC22B, SCFD1
Dsl1/NZR complex, and Endoplasmic reticulum membrane fusion: NBAS, BNIP1, RINT1, STX18, USE1
Retrograde transport at the Trans-Golgi-Network, and EARP complex: COG8, RGP1, CCDC138, RAB36, COG2, CCDC186, COG7, SMIM7, COG3, EIPR1, COG1, VPS54, COG6, RABL6, VPS51, RIC1, VPS52, A0A5G2QCF0_PIG, VPS50, COG5, ARL1, GOLGA4, GOLGA1, VPS53, COG4
Golgi transport complex, and Ric1-Rgp1 guanyl-nucleotide exchange factor complex: COG8, RGP1, RAB36, COG2, COG7, SMIM7, COG3, COG1, COG6, RIC1, A0A5G2QCF0_PIG, COG5, ARL1, GOLGA4, GOLGA1, COG4
Golgi transport complex, and Ric1-Rgp1 guanyl-nucleotide exchange factor complex: COG8, RGP1, COG2, COG7, SMIM7, COG3, COG1, COG6, RIC1, COG5, COG4
Golgi transport complex: COG8, COG7, COG3, COG6, COG4
EARP complex: VPS54, VPS51, VPS52, VPS50, VPS53
Mixed, incl. RAB GEFs exchange GTP for GDP on RABs, and HOPS complex: RAB3IP, APPL2, PLEKHM2, VPS18, VPS11, RAB17, CCZ1, RAB20, RINL, TGFBRAP1, CHM, RAB9A, VPS33A, VPS39, CHML, RAB5A, RABEPK, RABEP1, APPL1, ALS2, RABL3, RAB7B, MON1B, VPS8, RAB9B, VIPAS39, RAB22A, GCC2, RAB31, VPS41, RABGEF1, RMC1, RAB24, VPS16, RAB40B, RABGGTA, RAB5C, VPS33B
Mixed, incl. CORVET complex, and Mon1-Ccz1 complex: PLEKHM2, VPS18, VPS11, CCZ1, TGFBRAP1, RAB9A, VPS33A, VPS39, RABEPK, MON1B, VPS8, RAB9B, VIPAS39, GCC2, VPS41, RMC1, VPS16, VPS33B
CORVET complex, and Vacuolar HOPS complex: VPS18, VPS11, TGFBRAP1, VPS33A, VPS39, VPS8, VIPAS39, VPS41, VPS16, VPS33B
CORVET complex: VPS18, VPS11, VPS33A, VPS39, VPS16
